L-alanine degradation via dehydrogenase pathway in Oceanobacillus profundus

Class: Amino-acid degradation. Proteins placed by automatic annotation (unreviewed entries).

Sub-pathway: NH(3) and pyruvate from L-alanine
Step 1 of 1: alanine dehydrogenase (EC 1.4.1.1). Genes: ald (D1B32_20075, A0A417YAU1), ald (D1B32_07685, A0A417YIT7)
  L-alanine + NAD(+) + H2O = pyruvate + NH4(+) + NADH + H(+) [RHEA:18405]
